Organism: Iocasia fonsfrigidae NS-1, genome GCF_017751145.1 (Clostridia); 10 of 11 orthologous groups of one pathway present.

- PrsA, Phosphoribosylpyrophosphate synthetase (COG0462; EC 2.7.6.1): GM661_RS16515 (WP_205739295.1, 315 aa)
- HisG, ATP phosphoribosyltransferase (COG0040; EC 2.4.2.17): GM661_RS14345 (WP_230867453.1, 219 aa)
- HisI2, Phosphoribosyl-ATP pyrophosphohydrolase (COG0140; EC 3.6.1.31): GM661_RS14315 (WP_230867448.1, 218 aa)
- HisI1, Phosphoribosyl-AMP cyclohydrolase (COG0139; EC 3.5.4.19): GM661_RS14315 (WP_230867448.1, 218 aa)
- HisA, Phosphoribosylformimino-5-aminoimidazole carboxamide ribonucleotide (ProFAR) isomerase (COG0106; EC 5.3.1.16): GM661_RS14325 (WP_230867450.1, 239 aa)
- HisF, Imidazole glycerol-phosphate, synthase subunit (COG0107; EC 4.3.2.10): GM661_RS14320 (WP_230867449.1, 254 aa)
- HisH, Imidazole glycerol-phosphate synthase, glutamine amidotransferase subunit (COG0118; EC 4.3.2.10): GM661_RS14330 (WP_230867451.1, 210 aa)
- HisB2, Imidazole glycerol-phosphate dehydratase (COG0131; EC 4.2.1.19): GM661_RS14335 (WP_230867452.1, 198 aa)
- HIS2, Histidinol phosphatase, PHP family (COG1387; EC 3.1.3.15): GM661_RS03165 (WP_230868709.1, 255 aa), GM661_RS10015 (WP_230866737.1, 258 aa)
- HisD, Histidinol dehydrogenase (COG0141; EC 1.1.1.23): GM661_RS14340 (WP_230869805.1, 431 aa)
Not found in this genome: HisB1/GmhB (COG0241)

Pathway or system: Histidine biosynthesis.
